Penicillin and cephalosporin biosynthesis - Rubrivivax gelatinosus
KEGG pathway rge00311
Organism: Rubrivivax gelatinosus (Prokaryotes > Bacteria > Betaproteobacteria > Rubrivivax)
The steps and any description are KEGG's general ones. This genome's genes are matched to them by orthology.
Class: Metabolism > Biosynthesis of other secondary metabolites

[Reactions]
Isopenicillin N <=> Penicillin N (R04147, EC 5.1.1.17). Catalysed by isopenicillin-N epimerase: RGE_38680.
Penicillin => 6-Aminopenicillanate. Penicillin + H2O <=> Carboxylate + 6-Aminopenicillanate (R02170, EC 3.5.1.11). Catalysed by penicillin G amidase: RGE_31330.
Penicillin => Penicilloic acid. Penicillin + H2O <=> Penicilloic acid (R06363, EC 3.5.2.6). Catalysed by beta-lactamase class A: RGE_19960.
